Exchange and demand reactions in Tenacibaculum holothuriorum S2 2
Subsystem of EMBL GEMs Tenacibaculum holothuriorum S2 2, a genome-scale metabolic model of Tenacibaculum holothuriorum S2 2. It holds 118 reactions.

Boundary reactions, extracellular space, both ways: D-Glucose; H2O; 1,4-alpha-D-glucan; H+; 2-Phosphoglycolate; L-Leucine; 3-Methylbutanoic acid; 3-Oxoadipate; 4-Aminobenzoate; 4-Hydroxybenzoate; L-Alanine; Chloride; Acetoacetate; Acetaldehyde; Acetate; Choline; Phosphate; Adenosine; Ammonium; L-Malate; L-Asparagine; L-Cysteine; D-Alanine; L-Glutamine; Glycine; L-Serine; L-Arginine; Cys-Gly; Maltose; Amylose (n=300 repeat units, alpha-1,4-glc); Fe3+; L-Lysine; Ornithine; Potassium; L-Proline; Methanol; Butyrate (n-C4:0); Calcium; Catechol; Citrate; Magnesium; Mn2+; Co2+; Zinc; Formate; CO2; Cu2+; O2; L-Glutamate; Cytidine; Deoxyadenosine; Decanoate (n-C10:0); Deoxycytidine; D-Serine; Deoxyuridine; Ethanolamine; Ethanol; H2; Fe2+; Sn-Glycero-3-phosphocholine; Sn-Glycero-3-phospho-1-inositol; Glycerophosphoserine; Galactitol; Reduced glutathione; D-Gluconate; D-Glucuronate; D-Glyceraldehyde; Glycine betaine; Glycolate; Glycogen (n=1500 repeat units) (glc alpha 1,4/6 glc); Glycerol; 4-Amino-4-deoxy-L-arabinose modified core oligosaccharide lipid A (G. metallireducens, variant 1); 4-Amino-4-deoxy-L-arabinose modified core oligosaccharide lipid A (G. metallireducens, variant 2); Oxidized glutathione; Hydrogen peroxide; Guanine; Hydrogen sulfide; 4-Hydroxyphenylacetate; Hypoxanthine; L-Isoleucine; Myo-Inositol; KDO(2)-lipid IV(A); Lactose; L-alanine-L-glutamate; KDO(2)-lipid (A); L-Lactate; Maltoheptaose; Melibiose; Undecaprenyl diphosphate; Nitrite; Nitrate; Uridine; Undecaprenyl diphosphate galactose-rhamnose-mannose-abequose-acetyl; Octanoate (n-C8:0); Propionate (n-C3:0); Putrescine; Pyridoxine; Pyruvate; Sulfate; Urate; L-Valine; Urea; Salmochelin-S4-Fe-III; Salmochelin-S4; Sulfite; Sulfur; Thymidine; Trimethylamine; Trimethylamine N-oxide; Toluene; Trehalose; Thiosulfate; Undecaprenyl phosphate.

Boundary reactions, cytosol, leaves the system: P-Cresol; 5'-deoxyribose; Heme O; Lipoate (protein bound); Siroheme.